Organism: Rhodovulum strictum. Proteins placed by automatic annotation (unreviewed entries).

Sub-pathway: 5-aminolevulinate from glycine
Step 1 of 1: 5-aminolevulinate synthase (EC 2.3.1.37). Genes: hemA (GH815_00120, A0A844B9L6)
  succinyl-CoA + glycine + H(+) = 5-aminolevulinate + CO2 + CoA [RHEA:12921]

Sub-pathway: coproporphyrinogen-III from 5-aminolevulinate
Step 1 of 4: porphobilinogen synthase (EC 4.2.1.24). Genes: hemB (GH815_03680, A0A844BFE0)
  2 5-aminolevulinate = porphobilinogen + 2 H2O + H(+) [RHEA:24064]
Step 2 of 4: hydroxymethylbilane synthase (EC 2.5.1.61). Genes: hemC (GH815_00005, A0A844B9J6)
  4 porphobilinogen + H2O = hydroxymethylbilane + 4 NH4(+) [RHEA:13185]
Step 4 of 4: uroporphyrinogen decarboxylase (EC 4.1.1.37). Genes: hemE (GH815_00010, A0A844B0M5)
  uroporphyrinogen III + 4 H(+) = coproporphyrinogen III + 4 CO2 [RHEA:19865]

Sub-pathway: protoporphyrinogen-IX from coproporphyrinogen-III (AdoMet route)
Step 1 of 1: coproporphyrinogen dehydrogenase (EC 1.3.98.3). Genes: hemN (GH815_11105, A0A844BKR3)
  coproporphyrinogen III + 2 S-adenosyl-L-methionine = protoporphyrinogen IX + 2 5'-deoxyadenosine + 2 L-methionine + 2 CO2 [RHEA:15425]

Sub-pathway: protoporphyrin-IX from protoporphyrinogen-IX
Step 1 of 1. Genes: GH815_02660 (A0A844BFW6)
  protoporphyrinogen IX + 3 A = protoporphyrin IX + 3 AH2 [RHEA:62000]

Pathway: protoporphyrin-IX biosynthesis (porphyrin-containing compound metabolism) in Rhodovulum strictum.
